MapMan bin: Protein modification > phosphorylation > TKL protein kinase superfamily > protein kinase (CrlRLK1)
Species: Cenchrus purpureus
Database: MapMan bin assignment (PLAZA 5.0)
Identifier: 18.4.1.16
Parent bin: Protein modification > phosphorylation > TKL protein kinase superfamily

Genes assigned to this bin (30):
GWHGAORA021390, GWHGAORA009960, GWHGAORA026336, GWHGAORA041275, GWHGAORA055562, GWHGAORA019704, GWHGAORA017585, GWHGAORA041806, GWHGAORA039590, GWHGAORA033653, GWHGAORA000833, GWHGAORA027240, GWHGAORA055853, GWHGAORA039304, GWHGAORA004608, GWHGAORA056207, GWHGAORA002482, GWHGAORA065379, GWHGAORA037517, GWHGAORA050855, GWHGAORA033160, GWHGAORA037518, GWHGAORA037516, GWHGAORA021124, GWHGAORA037489,
GWHGAORA004505, GWHGAORA027416, GWHGAORA046655, GWHGAORA027146, GWHGAORA063140
